L-leucine biosynthesis in Stenotrophomonas beteli

Class: Amino-acid biosynthesis. Proteins placed by automatic annotation (unreviewed entries).

Sub-pathway: L-leucine from 3-methyl-2-oxobutanoate
Step 1 of 4: 2-isopropylmalate synthase (EC 2.3.3.13). Genes: leuA (ARC23_15285, A0A0R0AVH4)
  3-methyl-2-oxobutanoate + acetyl-CoA + H2O = (2S)-2-isopropylmalate + CoA + H(+) [RHEA:21524]
Step 2 of 4: 3-isopropylmalate dehydratase (EC 4.2.1.33). Genes: leuC (ARC23_15275, A0A0R0B6M3), ARC23_15270 (A0A0R0B8A0)
  (2R,3S)-3-isopropylmalate = (2S)-2-isopropylmalate [RHEA:32287]
Step 3 of 4: 3-isopropylmalate dehydrogenase (EC 1.1.1.85). Genes: leuB (ARC23_15265, A0A0R0B3L0)
  (2R,3S)-3-isopropylmalate + NAD(+) = 4-methyl-2-oxopentanoate + CO2 + NADH [RHEA:32271]
Step 4 of 4: branched-chain-amino-acid transaminase (EC 2.6.1.42). Genes: ARC23_09080 (A0A0R0B2Y5)
  L-leucine + 2-oxoglutarate = 4-methyl-2-oxopentanoate + L-glutamate [RHEA:18321]
  L-valine + 2-oxoglutarate = 3-methyl-2-oxobutanoate + L-glutamate [RHEA:24813]
  L-isoleucine + 2-oxoglutarate = (S)-3-methyl-2-oxopentanoate + L-glutamate [RHEA:24801]
